(R)-noradrenaline biosynthesis in Pipra filicauda

Class: Catecholamine biosynthesis. Proteins placed by automatic annotation (unreviewed entries).

Sub-pathway: (R)-noradrenaline from dopamine
Step 1 of 1: dopamine beta-monooxygenase (EC 1.14.17.1). Genes: DBH (A0A6J2IDE3)
  dopamine + 2 L-ascorbate + O2 = (R)-noradrenaline + 2 monodehydro-L-ascorbate radical + H2O [RHEA:19117]
